Organism: Rattus norvegicus (translated from human by orthology)
Evidence: text mining, prediction, high-throughput screens or automatic expansion of pathway diagrams; not curated as such by hand

Text-mined or predicted regulation:
1. Transcription factors without a cited paper, each regulates transcription of [this gene product]: A0A8I5ZMQ8, Egr1, Esr1, Fos, Gata2 [PAZAR, DoRothEA confidence D]

Target: Dnajc5g
Identifier: A0A8I5ZKL6